Carbohydrate-active enzymes of one genome, by CAZy family (locus or protein name [GenBank protein]).
Glycoside Hydrolases (GH) in 53 proteins; GlycosylTransferases (GT) in 44 proteins; Carbohydrate Esterases (CE) in 6 proteins; Carbohydrate-Binding Modules (CBM) in 8 proteins

GH1
  BFL21_20310 [API18485.1]
  BFL21_19215 [API18476.1]
GH2
  BFL21_02105 (LacZ) [API13495.1]
  BFL21_21345 [API16890.1]
GH3
  BFL21_07735 [API14481.1]
  BFL21_16075 [API15953.1]
GH4
  BFL21_12260 [API15270.1]
  BFL21_25035 [API17568.1]
  BFL21_27680 [API18033.1]
GH8
  BFL21_23865 [API17351.1]
GH13
  BFL21_10660 (fragment) [API14993.1]
  BFL21_13515 [API15501.1]
  BFL21_10665 (fragment) [API14994.1]
  BFL21_28345 [API18155.1]
  BFL21_24135 [API17402.1]
GH23
  BFL21_08820 (EmtA) [API14671.1]
  BFL21_18315 [API16368.1]
  BFL21_29145 [API18291.1]
  BFL21_20675 [API16778.1]
GH23+CBM50+CBM50
  BFL21_01150 [API13328.1]
GH24
  BFL21_07990 [API14525.1]
  BFL21_11235 [API15092.1]
  BFL21_04490 [API13921.1]
  BFL21_13915 [API15571.1]
  BFL21_14550 [API15675.1]
  BFL21_06310 [API14235.1]
  BFL21_18730 (fragment) [API16438.1]
  BFL21_15840 [API15910.1]
  BFL21_09420 [API14769.1]
GH25
  BFL21_15495 [API15847.1]
GH31
  BFL21_24565 [API17484.1]
  BFL21_26085 [API17748.1]
GH32
  BFL21_17340 [API16185.1]
GH37
  BFL21_23790 [API17339.1]
GH63
  BFL21_21365 [API16894.1]
GH65
  BFL21_10625 [API14987.1]
GH73
  BFL21_07600 [API14454.1]
  BFL21_24115 [API17398.1]
GH77
  BFL21_23025 [API17191.1]
GH102
  BFL21_19730 [API16612.1]
GH103
  BFL21_19130 [API16506.1]
GH104
  BFL21_08450 [API14607.1]
  BFL21_15310 [API15811.1]
GH127
  BFL21_24160 [API17407.1]
GH186
  BFL21_07435 (MdoG) [API14422.1]
  BFL21_10280 (MdoD) [API14924.1]
GHnc
  BFL21_24795 [API17524.1]
  BFL21_19965 [API16652.1]
  BFL21_07680 [API14470.1]
GT1
  BFL21_07105 [API14369.1]
GT2
  BFL21_15045 [API15762.1]
  BFL21_14960 [API15745.1]
  BFL21_06740 [API14311.1]
  BFL21_14970 [API15747.1]
  BFL21_07440 [API14423.1]
  BFL21_16770 [API16080.1]
  BFL21_15065 [API15766.1]
  BFL21_23410 [API17267.1]
  BFL21_23875 (BcsA) [API17353.1]
GT4
  BFL21_14945 [API15742.1]
  BFL21_15020 [API15757.1]
  BFL21_14990 [API15751.1]
  BFL21_24405 [API17452.1]
  BFL21_29745 [API18639.1]
  BFL21_24430 [API17457.1]
GT5
  BFL21_23105 [API17207.1]
GT8
  BFL21_24410 [API17453.1]
  BFL21_24420 [API17455.1]
GT9
  BFL21_24390 [API17449.1]
  BFL21_24395 [API17450.1]
  BFL21_24435 [API17458.1]
GT19
  BFL21_01000 [API13304.1]
GT20
  BFL21_13180 [API15444.1]
GT26
  BFL21_25610 [API17670.1]
GT28
  BFL21_00510 [API13209.1]
GT30
  BFL21_24440 [API17459.1]
GT35
  BFL21_23030 [API17192.1]
  BFL21_23100 [API17206.1]
GT44
  BFL21_29565 [API18613.1]
  BFL21_20815 (fragment) [API16796.1]
GT51
  BFL21_00830 [API13271.1]
  BFL21_18120 [API16330.1]
  BFL21_22035 [API17013.1]
  BFL21_22905 [API17171.1]
GT56
  BFL21_25600 [API17668.1]
GT83
  BFL21_16785 [API16083.1]
GT119
  BFL21_03610 [API13774.1]
  BFL21_00505 [API13208.1]
GT120
  BFL21_25605 [API17669.1]
GT121
  BFL21_24400 [API17451.1]
GTnc
  BFL21_15055 [API15764.1]
  BFL21_04640 [API13943.1]
  BFL21_20795 [API16793.1]
CE4+GH153
  BFL21_06745 (PgaB) [API14312.1]
CE8
  BFL21_04365 [API13900.1]
CE9
  BFL21_03810 [API13803.1]
  BFL21_21660 [API16946.1]
CE11
  BFL21_00540 [API13215.1]
CEnc
  BFL21_28640 [API18208.1]
CBM34+GH13
  BFL21_02410 [API13551.1]
CBM48+GH13
  BFL21_23115 [API17209.1]
  BFL21_23120 [API17210.1]
CBM50
  BFL21_12985 [API15406.1]
  BFL21_19340 (NlpD) [API16539.1]
  BFL21_18935 [API16472.1]
  BFL21_20120 [API16677.1]

Name of this entry: Escherichia coli 350.